orange1.1g022806m.g targets (part 1 of 4)
Citrus sinensis, PlantRegMap

Method: promoter scan with the factor's binding motif, no further support

Genes with the motif in their promoter (5483):
orange1.1g032772m.g, orange1.1g042246m.g, orange1.1g036921m.g, orange1.1g016699m.g, orange1.1g045708m.g, orange1.1g043707m.g, orange1.1g040293m.g, orange1.1g027163m.g, orange1.1g024892m.g, orange1.1g010816m.g, orange1.1g019046m.g, orange1.1g036978m.g, orange1.1g008901m.g, orange1.1g036498m.g, orange1.1g044201m.g, orange1.1g041099m.g, orange1.1g045675m.g, orange1.1g031573m.g, orange1.1g045508m.g, orange1.1g026007m.g, orange1.1g045046m.g, orange1.1g044842m.g, orange1.1g000461m.g, orange1.1g009840m.g, orange1.1g025240m.g,
orange1.1g045679m.g, orange1.1g042703m.g, orange1.1g000232m.g, orange1.1g043122m.g, orange1.1g001820m.g, orange1.1g036081m.g, orange1.1g038679m.g, orange1.1g037406m.g, orange1.1g015910m.g, orange1.1g016289m.g, orange1.1g019909m.g, orange1.1g029067m.g, orange1.1g029703m.g, orange1.1g006525m.g, orange1.1g001574m.g, orange1.1g000778m.g, orange1.1g038951m.g, orange1.1g039558m.g, orange1.1g004994m.g, orange1.1g036592m.g, orange1.1g002211m.g, orange1.1g041042m.g, orange1.1g000855m.g, orange1.1g035143m.g, orange1.1g034452m.g,
orange1.1g010074m.g, orange1.1g033214m.g, orange1.1g044588m.g, orange1.1g005460m.g, orange1.1g029890m.g, orange1.1g001954m.g, orange1.1g000395m.g, orange1.1g020641m.g, orange1.1g021656m.g, orange1.1g046695m.g, orange1.1g022849m.g, orange1.1g027653m.g, orange1.1g026981m.g, orange1.1g018078m.g, orange1.1g045297m.g, orange1.1g020137m.g, orange1.1g041302m.g, orange1.1g028276m.g, orange1.1g043706m.g, orange1.1g010911m.g, orange1.1g011112m.g, orange1.1g006669m.g, orange1.1g024329m.g, orange1.1g000651m.g, orange1.1g030333m.g,
orange1.1g035302m.g, orange1.1g038610m.g, orange1.1g011204m.g, orange1.1g040045m.g, orange1.1g005368m.g, orange1.1g036334m.g, orange1.1g024786m.g, orange1.1g003600m.g, orange1.1g048619m.g, orange1.1g009679m.g, orange1.1g038519m.g, orange1.1g043654m.g, orange1.1g044657m.g, orange1.1g046119m.g, orange1.1g002824m.g, orange1.1g027725m.g, orange1.1g015702m.g, orange1.1g041680m.g, orange1.1g028026m.g, orange1.1g002290m.g, orange1.1g019098m.g, orange1.1g037945m.g, orange1.1g005610m.g, orange1.1g046907m.g, orange1.1g001159m.g,
orange1.1g027523m.g, orange1.1g030450m.g, orange1.1g011650m.g, orange1.1g013676m.g, orange1.1g020841m.g, orange1.1g040225m.g, orange1.1g043138m.g, orange1.1g010325m.g, orange1.1g003317m.g, orange1.1g048085m.g, orange1.1g046154m.g, orange1.1g031907m.g, orange1.1g011238m.g, orange1.1g018895m.g, orange1.1g002168m.g, orange1.1g041274m.g, orange1.1g037522m.g, orange1.1g039343m.g, orange1.1g040433m.g, orange1.1g020303m.g, orange1.1g031919m.g, orange1.1g001917m.g, orange1.1g046405m.g, orange1.1g006334m.g, orange1.1g040192m.g,
orange1.1g015317m.g, orange1.1g041973m.g, orange1.1g043656m.g, orange1.1g048727m.g, orange1.1g005867m.g, orange1.1g044997m.g, orange1.1g032506m.g, orange1.1g018085m.g, orange1.1g025983m.g, orange1.1g002497m.g, orange1.1g045097m.g, orange1.1g035960m.g, orange1.1g000426m.g, orange1.1g033645m.g, orange1.1g042553m.g, orange1.1g030300m.g, orange1.1g002976m.g, orange1.1g024953m.g, orange1.1g018463m.g, orange1.1g044744m.g, orange1.1g035661m.g, orange1.1g041799m.g, orange1.1g016021m.g, orange1.1g013684m.g, orange1.1g044680m.g,
orange1.1g016497m.g, orange1.1g037040m.g, orange1.1g047089m.g, orange1.1g037351m.g, orange1.1g048475m.g, orange1.1g016140m.g, orange1.1g041566m.g, orange1.1g008066m.g, orange1.1g020491m.g, orange1.1g040742m.g, orange1.1g021623m.g, orange1.1g002816m.g, orange1.1g006081m.g, orange1.1g025276m.g, orange1.1g015817m.g, orange1.1g006329m.g, orange1.1g048325m.g, orange1.1g042584m.g, orange1.1g001846m.g, orange1.1g012785m.g, orange1.1g007942m.g, orange1.1g020713m.g, orange1.1g037969m.g, orange1.1g039728m.g, orange1.1g034194m.g,
orange1.1g046023m.g, orange1.1g005834m.g, orange1.1g003467m.g, orange1.1g025740m.g, orange1.1g040034m.g, orange1.1g000412m.g, orange1.1g035095m.g, orange1.1g040204m.g, orange1.1g007142m.g, orange1.1g048818m.g, orange1.1g035577m.g, orange1.1g035024m.g, orange1.1g030563m.g, orange1.1g027132m.g, orange1.1g001171m.g, orange1.1g037705m.g, orange1.1g010504m.g, orange1.1g022875m.g, orange1.1g034213m.g, orange1.1g045350m.g, orange1.1g040307m.g, orange1.1g037105m.g, orange1.1g007054m.g, orange1.1g022353m.g, orange1.1g025794m.g,
orange1.1g021031m.g, orange1.1g044175m.g, orange1.1g011752m.g, orange1.1g004016m.g, orange1.1g029003m.g, orange1.1g041214m.g, orange1.1g034280m.g, orange1.1g044346m.g, orange1.1g002349m.g, orange1.1g007296m.g, orange1.1g017474m.g, orange1.1g039247m.g, orange1.1g026781m.g, orange1.1g042725m.g, orange1.1g001725m.g, orange1.1g010581m.g, orange1.1g013973m.g, orange1.1g048302m.g, orange1.1g039456m.g, orange1.1g010324m.g, orange1.1g007349m.g, orange1.1g001178m.g, orange1.1g004856m.g, orange1.1g004116m.g, orange1.1g016542m.g,
orange1.1g005448m.g, orange1.1g016680m.g, orange1.1g007532m.g, orange1.1g005035m.g, orange1.1g015437m.g, orange1.1g025436m.g, orange1.1g032118m.g, orange1.1g000772m.g, orange1.1g014869m.g, orange1.1g010260m.g, orange1.1g036977m.g, orange1.1g004955m.g, orange1.1g006962m.g, orange1.1g038406m.g, orange1.1g039174m.g, orange1.1g042712m.g, orange1.1g010897m.g, orange1.1g037046m.g, orange1.1g030188m.g, orange1.1g014089m.g, orange1.1g043894m.g, orange1.1g033493m.g, orange1.1g006216m.g, orange1.1g035088m.g, orange1.1g010932m.g,
orange1.1g014983m.g, orange1.1g041705m.g, orange1.1g027329m.g, orange1.1g039744m.g, orange1.1g007864m.g, orange1.1g011464m.g, orange1.1g026912m.g, orange1.1g031906m.g, orange1.1g033064m.g, orange1.1g045000m.g, orange1.1g012292m.g, orange1.1g043202m.g, orange1.1g000830m.g, orange1.1g006494m.g, orange1.1g041748m.g, orange1.1g014898m.g, orange1.1g001737m.g, orange1.1g004974m.g, orange1.1g012975m.g, orange1.1g008089m.g, orange1.1g041370m.g, orange1.1g020811m.g, orange1.1g008384m.g, orange1.1g042904m.g, orange1.1g025079m.g,
orange1.1g016589m.g, orange1.1g007255m.g, orange1.1g040936m.g, orange1.1g021140m.g, orange1.1g024261m.g, orange1.1g043712m.g, orange1.1g004720m.g, orange1.1g035544m.g, orange1.1g034141m.g, orange1.1g015952m.g, orange1.1g001135m.g, orange1.1g043458m.g, orange1.1g043383m.g, orange1.1g014650m.g, orange1.1g022412m.g, orange1.1g000769m.g, orange1.1g001001m.g, orange1.1g036402m.g, orange1.1g017593m.g, orange1.1g006491m.g, orange1.1g001684m.g, orange1.1g040374m.g, orange1.1g013007m.g, orange1.1g005545m.g, orange1.1g039586m.g,
orange1.1g048387m.g, orange1.1g002115m.g, orange1.1g014478m.g, orange1.1g041999m.g, orange1.1g006486m.g, orange1.1g009913m.g, orange1.1g009561m.g, orange1.1g031615m.g, orange1.1g022032m.g, orange1.1g035565m.g, orange1.1g026015m.g, orange1.1g044026m.g, orange1.1g035599m.g, orange1.1g042282m.g, orange1.1g026424m.g, orange1.1g048824m.g, orange1.1g003534m.g, orange1.1g039703m.g, orange1.1g034703m.g, orange1.1g001044m.g, orange1.1g040075m.g, orange1.1g027028m.g, orange1.1g011426m.g, orange1.1g046924m.g, orange1.1g007573m.g,
orange1.1g047308m.g, orange1.1g020880m.g, orange1.1g041808m.g, orange1.1g035778m.g, orange1.1g036705m.g, orange1.1g014353m.g, orange1.1g022713m.g, orange1.1g041385m.g, orange1.1g009366m.g, orange1.1g043676m.g, orange1.1g005277m.g, orange1.1g000588m.g, orange1.1g000379m.g, orange1.1g002640m.g, orange1.1g020901m.g, orange1.1g029228m.g, orange1.1g043612m.g, orange1.1g009014m.g, orange1.1g006231m.g, orange1.1g041305m.g, orange1.1g010831m.g, orange1.1g024247m.g, orange1.1g025479m.g, orange1.1g005028m.g, orange1.1g001290m.g,
orange1.1g005032m.g, orange1.1g007467m.g, orange1.1g048777m.g, orange1.1g020150m.g, orange1.1g043075m.g, orange1.1g031517m.g, orange1.1g039454m.g, orange1.1g027239m.g, orange1.1g005854m.g, orange1.1g042759m.g, orange1.1g037066m.g, orange1.1g038063m.g, orange1.1g016283m.g, orange1.1g036195m.g, orange1.1g024420m.g, orange1.1g000442m.g, orange1.1g037298m.g, orange1.1g036281m.g, orange1.1g023081m.g, orange1.1g039835m.g, orange1.1g034304m.g, orange1.1g047729m.g, orange1.1g041096m.g, orange1.1g045396m.g, orange1.1g030304m.g,
orange1.1g018990m.g, orange1.1g004033m.g, orange1.1g037234m.g, orange1.1g019261m.g, orange1.1g018567m.g, orange1.1g015151m.g, orange1.1g043356m.g, orange1.1g044314m.g, orange1.1g040120m.g, orange1.1g020630m.g, orange1.1g044224m.g, orange1.1g031903m.g, orange1.1g012778m.g, orange1.1g007266m.g, orange1.1g047297m.g, orange1.1g003919m.g, orange1.1g008668m.g, orange1.1g013897m.g, orange1.1g048074m.g, orange1.1g023412m.g, orange1.1g038365m.g, orange1.1g030274m.g, orange1.1g004402m.g, orange1.1g046982m.g, orange1.1g024615m.g,
orange1.1g043716m.g, orange1.1g045807m.g, orange1.1g012520m.g, orange1.1g040138m.g, orange1.1g042656m.g, orange1.1g035617m.g, orange1.1g008585m.g, orange1.1g042986m.g, orange1.1g008131m.g, orange1.1g018425m.g, orange1.1g009257m.g, orange1.1g002877m.g, orange1.1g001141m.g, orange1.1g016172m.g, orange1.1g018903m.g, orange1.1g047502m.g, orange1.1g035699m.g, orange1.1g007345m.g, orange1.1g042592m.g, orange1.1g008000m.g, orange1.1g022827m.g, orange1.1g004252m.g, orange1.1g009162m.g, orange1.1g020174m.g, orange1.1g037687m.g,
orange1.1g020229m.g, orange1.1g046355m.g, orange1.1g044181m.g, orange1.1g032956m.g, orange1.1g012239m.g, orange1.1g018620m.g, orange1.1g023899m.g, orange1.1g038462m.g, orange1.1g001922m.g, orange1.1g012971m.g, orange1.1g036998m.g, orange1.1g036806m.g, orange1.1g015989m.g, orange1.1g012788m.g, orange1.1g043392m.g, orange1.1g018965m.g, orange1.1g041168m.g, orange1.1g036273m.g, orange1.1g048490m.g, orange1.1g042829m.g, orange1.1g045026m.g, orange1.1g027720m.g, orange1.1g007546m.g, orange1.1g042634m.g, orange1.1g032138m.g,
orange1.1g012250m.g, orange1.1g010101m.g, orange1.1g048388m.g, orange1.1g029110m.g, orange1.1g008574m.g, orange1.1g007248m.g, orange1.1g015721m.g, orange1.1g007886m.g, orange1.1g013534m.g, orange1.1g000421m.g, orange1.1g044654m.g, orange1.1g046171m.g, orange1.1g029184m.g, orange1.1g001256m.g, orange1.1g044567m.g, orange1.1g003069m.g, orange1.1g047771m.g, orange1.1g006210m.g, orange1.1g044275m.g, orange1.1g044212m.g, orange1.1g041784m.g, orange1.1g002278m.g, orange1.1g032019m.g, orange1.1g047623m.g, orange1.1g043833m.g,
orange1.1g009624m.g, orange1.1g039073m.g, orange1.1g009149m.g, orange1.1g011866m.g, orange1.1g017816m.g, orange1.1g040780m.g, orange1.1g044737m.g, orange1.1g014326m.g, orange1.1g040719m.g, orange1.1g015042m.g, orange1.1g033423m.g, orange1.1g016643m.g, orange1.1g047469m.g, orange1.1g035762m.g, orange1.1g030316m.g, orange1.1g044434m.g, orange1.1g035649m.g, orange1.1g012235m.g, orange1.1g032147m.g, orange1.1g037937m.g, orange1.1g026478m.g, orange1.1g039819m.g, orange1.1g008852m.g, orange1.1g005363m.g, orange1.1g042083m.g,
orange1.1g003847m.g, orange1.1g039289m.g, orange1.1g045783m.g, orange1.1g034362m.g, orange1.1g014739m.g, orange1.1g031840m.g, orange1.1g011229m.g, orange1.1g034669m.g, orange1.1g040096m.g, orange1.1g009144m.g, orange1.1g006426m.g, orange1.1g013113m.g, orange1.1g048084m.g, orange1.1g042769m.g, orange1.1g048720m.g, orange1.1g001852m.g, orange1.1g039265m.g, orange1.1g030667m.g, orange1.1g036946m.g, orange1.1g008264m.g, orange1.1g034144m.g, orange1.1g036985m.g, orange1.1g020288m.g, orange1.1g029862m.g, orange1.1g003216m.g,
orange1.1g025070m.g, orange1.1g040888m.g, orange1.1g046494m.g, orange1.1g009497m.g, orange1.1g046178m.g, orange1.1g043565m.g, orange1.1g001432m.g, orange1.1g008312m.g, orange1.1g023022m.g, orange1.1g015143m.g, orange1.1g007420m.g, orange1.1g047877m.g, orange1.1g036246m.g, orange1.1g004256m.g, orange1.1g039295m.g, orange1.1g022862m.g, orange1.1g002207m.g, orange1.1g041539m.g, orange1.1g007182m.g, orange1.1g017819m.g, orange1.1g002867m.g, orange1.1g012821m.g, orange1.1g037639m.g, orange1.1g007735m.g, orange1.1g026001m.g,
orange1.1g029917m.g, orange1.1g006724m.g, orange1.1g027783m.g, orange1.1g003581m.g, orange1.1g031432m.g, orange1.1g002871m.g, orange1.1g008880m.g, orange1.1g027006m.g, orange1.1g047720m.g, orange1.1g040736m.g, orange1.1g039074m.g, orange1.1g017895m.g, orange1.1g032481m.g, orange1.1g035572m.g, orange1.1g010699m.g, orange1.1g007058m.g, orange1.1g004517m.g, orange1.1g000621m.g, orange1.1g001895m.g, orange1.1g041212m.g, orange1.1g037863m.g, orange1.1g001236m.g, orange1.1g023789m.g, orange1.1g005672m.g, orange1.1g033227m.g,
orange1.1g000224m.g, orange1.1g013407m.g, orange1.1g041129m.g, orange1.1g033055m.g, orange1.1g019919m.g, orange1.1g038293m.g, orange1.1g015967m.g, orange1.1g020211m.g, orange1.1g039655m.g, orange1.1g042515m.g, orange1.1g024816m.g, orange1.1g040011m.g, orange1.1g025998m.g, orange1.1g002352m.g, orange1.1g038850m.g, orange1.1g029406m.g, orange1.1g030941m.g, orange1.1g037461m.g, orange1.1g043628m.g, orange1.1g042101m.g, orange1.1g024847m.g, orange1.1g020613m.g, orange1.1g031198m.g, orange1.1g035192m.g, orange1.1g043611m.g,
orange1.1g018668m.g, orange1.1g001276m.g, orange1.1g034171m.g, orange1.1g046944m.g, orange1.1g043289m.g, orange1.1g043557m.g, orange1.1g039708m.g, orange1.1g038263m.g, orange1.1g034643m.g, orange1.1g037696m.g, orange1.1g028728m.g, orange1.1g047041m.g, orange1.1g043885m.g, orange1.1g019213m.g, orange1.1g036560m.g, orange1.1g038229m.g, orange1.1g026096m.g, orange1.1g032762m.g, orange1.1g036649m.g, orange1.1g025914m.g, orange1.1g012745m.g, orange1.1g030288m.g, orange1.1g021577m.g, orange1.1g012308m.g, orange1.1g008225m.g,
orange1.1g042431m.g, orange1.1g021834m.g, orange1.1g037947m.g, orange1.1g036944m.g, orange1.1g015594m.g, orange1.1g025457m.g, orange1.1g014623m.g, orange1.1g039446m.g, orange1.1g041729m.g, orange1.1g001479m.g, orange1.1g046105m.g, orange1.1g037024m.g, orange1.1g002901m.g, orange1.1g006235m.g, orange1.1g020354m.g, orange1.1g013396m.g, orange1.1g024499m.g, orange1.1g040641m.g, orange1.1g034038m.g, orange1.1g018738m.g, orange1.1g036744m.g, orange1.1g021266m.g, orange1.1g046639m.g, orange1.1g013389m.g, orange1.1g039715m.g,
orange1.1g040874m.g, orange1.1g018193m.g, orange1.1g038574m.g, orange1.1g007400m.g, orange1.1g044643m.g, orange1.1g006972m.g, orange1.1g047365m.g, orange1.1g044474m.g, orange1.1g004932m.g, orange1.1g045747m.g, orange1.1g035609m.g, orange1.1g008146m.g, orange1.1g021820m.g, orange1.1g048612m.g, orange1.1g046230m.g, orange1.1g017855m.g, orange1.1g047751m.g, orange1.1g002496m.g, orange1.1g048191m.g, orange1.1g001697m.g, orange1.1g025078m.g, orange1.1g004725m.g, orange1.1g042492m.g, orange1.1g012853m.g, orange1.1g027593m.g,
orange1.1g004877m.g, orange1.1g005102m.g, orange1.1g047050m.g, orange1.1g001067m.g, orange1.1g015876m.g, orange1.1g017540m.g, orange1.1g027515m.g, orange1.1g017180m.g, orange1.1g013997m.g, orange1.1g005865m.g, orange1.1g003411m.g, orange1.1g009640m.g, orange1.1g038665m.g, orange1.1g032342m.g, orange1.1g007774m.g, orange1.1g034895m.g, orange1.1g015853m.g, orange1.1g008336m.g, orange1.1g025918m.g, orange1.1g032953m.g, orange1.1g025106m.g, orange1.1g015443m.g, orange1.1g031697m.g, orange1.1g042556m.g, orange1.1g042388m.g,
orange1.1g004230m.g, orange1.1g000703m.g, orange1.1g026519m.g, orange1.1g041599m.g, orange1.1g009367m.g, orange1.1g036657m.g, orange1.1g041025m.g, orange1.1g041543m.g, orange1.1g042766m.g, orange1.1g043248m.g, orange1.1g037446m.g, orange1.1g002621m.g, orange1.1g003038m.g, orange1.1g047033m.g, orange1.1g034019m.g, orange1.1g002882m.g, orange1.1g013075m.g, orange1.1g000467m.g, orange1.1g027324m.g, orange1.1g016347m.g, orange1.1g014548m.g, orange1.1g004038m.g, orange1.1g034487m.g, orange1.1g035977m.g, orange1.1g026408m.g,
orange1.1g010487m.g, orange1.1g006976m.g, orange1.1g016781m.g, orange1.1g037672m.g, orange1.1g021305m.g, orange1.1g027214m.g, orange1.1g026150m.g, orange1.1g010294m.g, orange1.1g024552m.g, orange1.1g046564m.g, orange1.1g023293m.g, orange1.1g000205m.g, orange1.1g033799m.g, orange1.1g000558m.g, orange1.1g013648m.g, orange1.1g005747m.g, orange1.1g007793m.g, orange1.1g041405m.g, orange1.1g037214m.g, orange1.1g042954m.g, orange1.1g021945m.g, orange1.1g048718m.g, orange1.1g045639m.g, orange1.1g036719m.g, orange1.1g047991m.g,
orange1.1g035103m.g, orange1.1g032319m.g, orange1.1g030191m.g, orange1.1g039868m.g, orange1.1g021641m.g, orange1.1g039556m.g, orange1.1g034778m.g, orange1.1g014817m.g, orange1.1g010459m.g, orange1.1g014334m.g, orange1.1g003246m.g, orange1.1g047873m.g, orange1.1g035700m.g, orange1.1g023214m.g, orange1.1g001061m.g, orange1.1g019647m.g, orange1.1g031656m.g, orange1.1g033495m.g, orange1.1g018813m.g, orange1.1g015416m.g, orange1.1g047950m.g, orange1.1g005316m.g, orange1.1g006099m.g, orange1.1g001541m.g, orange1.1g018731m.g,
orange1.1g012984m.g, orange1.1g043184m.g, orange1.1g023637m.g, orange1.1g047675m.g, orange1.1g005936m.g, orange1.1g017821m.g, orange1.1g048581m.g, orange1.1g040258m.g, orange1.1g047864m.g, orange1.1g047754m.g, orange1.1g026739m.g, orange1.1g014595m.g, orange1.1g004540m.g, orange1.1g017881m.g, orange1.1g036311m.g, orange1.1g040825m.g, orange1.1g041450m.g, orange1.1g005762m.g, orange1.1g014562m.g, orange1.1g041326m.g, orange1.1g028670m.g, orange1.1g006689m.g, orange1.1g015044m.g, orange1.1g036260m.g, orange1.1g027535m.g,
orange1.1g022649m.g, orange1.1g038630m.g, orange1.1g013464m.g, orange1.1g003415m.g, orange1.1g004963m.g, orange1.1g019454m.g, orange1.1g003661m.g, orange1.1g008535m.g, orange1.1g036870m.g, orange1.1g000497m.g, orange1.1g044880m.g, orange1.1g006523m.g, orange1.1g048555m.g, orange1.1g032540m.g, orange1.1g000847m.g, orange1.1g047032m.g, orange1.1g014985m.g, orange1.1g011616m.g, orange1.1g028611m.g, orange1.1g007736m.g, orange1.1g004438m.g, orange1.1g010656m.g, orange1.1g028118m.g, orange1.1g023643m.g, orange1.1g047012m.g,
orange1.1g032167m.g, orange1.1g031251m.g, orange1.1g021960m.g, orange1.1g038201m.g, orange1.1g008004m.g, orange1.1g039027m.g, orange1.1g037174m.g, orange1.1g028132m.g, orange1.1g002475m.g, orange1.1g037839m.g, orange1.1g047497m.g, orange1.1g007898m.g, orange1.1g026076m.g, orange1.1g006287m.g, orange1.1g046496m.g, orange1.1g014634m.g, orange1.1g040222m.g, orange1.1g038523m.g, orange1.1g047755m.g, orange1.1g014038m.g, orange1.1g008791m.g, orange1.1g043391m.g, orange1.1g001253m.g, orange1.1g008421m.g, orange1.1g009610m.g,
orange1.1g041416m.g, orange1.1g019468m.g, orange1.1g040455m.g, orange1.1g040585m.g, orange1.1g005944m.g, orange1.1g030557m.g, orange1.1g035040m.g, orange1.1g023188m.g, orange1.1g013108m.g, orange1.1g043373m.g, orange1.1g005571m.g, orange1.1g018669m.g, orange1.1g027827m.g, orange1.1g040409m.g, orange1.1g048568m.g, orange1.1g043323m.g, orange1.1g016359m.g, orange1.1g002979m.g, orange1.1g047040m.g, orange1.1g013039m.g, orange1.1g045643m.g, orange1.1g004035m.g, orange1.1g019186m.g, orange1.1g035500m.g, orange1.1g016857m.g,
orange1.1g008734m.g, orange1.1g026202m.g, orange1.1g011737m.g, orange1.1g002897m.g, orange1.1g042099m.g, orange1.1g031417m.g, orange1.1g021375m.g, orange1.1g003704m.g, orange1.1g035378m.g, orange1.1g036687m.g, orange1.1g038592m.g, orange1.1g024226m.g, orange1.1g042007m.g, orange1.1g003896m.g, orange1.1g027954m.g, orange1.1g020856m.g, orange1.1g033507m.g, orange1.1g002463m.g, orange1.1g000616m.g, orange1.1g046997m.g, orange1.1g032498m.g, orange1.1g040711m.g, orange1.1g004508m.g, orange1.1g036130m.g, orange1.1g041119m.g,
orange1.1g037240m.g, orange1.1g028441m.g, orange1.1g044681m.g, orange1.1g018326m.g, orange1.1g048770m.g, orange1.1g036755m.g, orange1.1g046436m.g, orange1.1g010603m.g, orange1.1g027481m.g, orange1.1g003190m.g, orange1.1g030655m.g, orange1.1g044274m.g, orange1.1g003469m.g, orange1.1g022514m.g, orange1.1g016585m.g, orange1.1g035984m.g, orange1.1g012625m.g, orange1.1g026049m.g, orange1.1g027093m.g, orange1.1g042889m.g, orange1.1g014705m.g, orange1.1g033725m.g, orange1.1g040683m.g, orange1.1g021746m.g, orange1.1g005652m.g,
orange1.1g039410m.g, orange1.1g003241m.g, orange1.1g040255m.g, orange1.1g047813m.g, orange1.1g039685m.g, orange1.1g019471m.g, orange1.1g018224m.g, orange1.1g015370m.g, orange1.1g011995m.g, orange1.1g030289m.g, orange1.1g022331m.g, orange1.1g034591m.g, orange1.1g044501m.g, orange1.1g048799m.g, orange1.1g017178m.g, orange1.1g030441m.g, orange1.1g003041m.g, orange1.1g035133m.g, orange1.1g028487m.g, orange1.1g047604m.g, orange1.1g032545m.g, orange1.1g042178m.g, orange1.1g022178m.g, orange1.1g011388m.g, orange1.1g019570m.g,
orange1.1g038487m.g, orange1.1g019052m.g, orange1.1g038061m.g, orange1.1g038773m.g, orange1.1g010086m.g, orange1.1g045317m.g, orange1.1g039330m.g, orange1.1g039697m.g, orange1.1g019307m.g, orange1.1g026858m.g, orange1.1g038282m.g, orange1.1g046036m.g, orange1.1g048096m.g, orange1.1g025415m.g, orange1.1g021287m.g, orange1.1g038970m.g, orange1.1g009376m.g, orange1.1g027699m.g, orange1.1g039898m.g, orange1.1g047834m.g, orange1.1g043673m.g, orange1.1g021610m.g, orange1.1g046033m.g, orange1.1g041802m.g, orange1.1g007498m.g,
orange1.1g022165m.g, orange1.1g010519m.g, orange1.1g014366m.g, orange1.1g024581m.g, orange1.1g015322m.g, orange1.1g035721m.g, orange1.1g003169m.g, orange1.1g031253m.g, orange1.1g021866m.g, orange1.1g042905m.g, orange1.1g029576m.g, orange1.1g044766m.g, orange1.1g003844m.g, orange1.1g042959m.g, orange1.1g010679m.g, orange1.1g026674m.g, orange1.1g037753m.g, orange1.1g011482m.g, orange1.1g038706m.g, orange1.1g002408m.g, orange1.1g036760m.g, orange1.1g000459m.g, orange1.1g008187m.g, orange1.1g035919m.g, orange1.1g007404m.g,
orange1.1g008254m.g, orange1.1g024389m.g, orange1.1g013352m.g, orange1.1g023930m.g, orange1.1g024977m.g, orange1.1g046003m.g, orange1.1g046891m.g, orange1.1g011054m.g, orange1.1g033721m.g, orange1.1g036166m.g, orange1.1g006291m.g, orange1.1g048346m.g, orange1.1g015401m.g, orange1.1g030971m.g, orange1.1g031154m.g, orange1.1g010639m.g, orange1.1g004145m.g, orange1.1g038956m.g, orange1.1g033864m.g, orange1.1g029444m.g, orange1.1g031832m.g, orange1.1g036123m.g, orange1.1g026986m.g, orange1.1g022140m.g, orange1.1g015456m.g,
orange1.1g037175m.g, orange1.1g013154m.g, orange1.1g041547m.g, orange1.1g002333m.g, orange1.1g028904m.g, orange1.1g023475m.g, orange1.1g044675m.g, orange1.1g048391m.g, orange1.1g012068m.g, orange1.1g042116m.g, orange1.1g007087m.g, orange1.1g032886m.g, orange1.1g013895m.g, orange1.1g005662m.g, orange1.1g025198m.g, orange1.1g024567m.g, orange1.1g011218m.g, orange1.1g027494m.g, orange1.1g035954m.g, orange1.1g029005m.g, orange1.1g005859m.g, orange1.1g015533m.g, orange1.1g005723m.g, orange1.1g009779m.g, orange1.1g005954m.g,
orange1.1g040777m.g, orange1.1g034694m.g, orange1.1g001238m.g, orange1.1g018008m.g, orange1.1g026512m.g, orange1.1g006752m.g, orange1.1g036083m.g, orange1.1g047256m.g, orange1.1g019150m.g, orange1.1g037073m.g, orange1.1g045080m.g, orange1.1g029362m.g, orange1.1g041853m.g, orange1.1g044051m.g, orange1.1g043602m.g, orange1.1g017777m.g, orange1.1g046556m.g, orange1.1g036561m.g, orange1.1g004109m.g, orange1.1g027409m.g, orange1.1g031497m.g, orange1.1g026982m.g, orange1.1g012489m.g, orange1.1g008331m.g, orange1.1g007776m.g,
orange1.1g044027m.g, orange1.1g016045m.g, orange1.1g034483m.g, orange1.1g014281m.g, orange1.1g043350m.g, orange1.1g033933m.g, orange1.1g044835m.g, orange1.1g020930m.g, orange1.1g038969m.g, orange1.1g009330m.g, orange1.1g016237m.g, orange1.1g001969m.g, orange1.1g043363m.g, orange1.1g008837m.g, orange1.1g022913m.g, orange1.1g007148m.g, orange1.1g022335m.g, orange1.1g038535m.g, orange1.1g048324m.g, orange1.1g014942m.g, orange1.1g009621m.g, orange1.1g045277m.g, orange1.1g001724m.g, orange1.1g035449m.g, orange1.1g018270m.g,
orange1.1g023249m.g, orange1.1g044660m.g, orange1.1g040824m.g, orange1.1g012129m.g, orange1.1g046281m.g, orange1.1g033233m.g, orange1.1g024089m.g, orange1.1g023837m.g, orange1.1g035422m.g, orange1.1g046787m.g, orange1.1g024640m.g, orange1.1g035890m.g, orange1.1g037584m.g, orange1.1g020398m.g, orange1.1g034661m.g, orange1.1g011820m.g, orange1.1g026797m.g, orange1.1g026837m.g, orange1.1g007792m.g, orange1.1g003439m.g, orange1.1g048608m.g, orange1.1g013226m.g, orange1.1g001053m.g, orange1.1g008011m.g, orange1.1g048481m.g,
orange1.1g010349m.g, orange1.1g041864m.g, orange1.1g040527m.g, orange1.1g043888m.g, orange1.1g000291m.g, orange1.1g006096m.g, orange1.1g001429m.g, orange1.1g024033m.g, orange1.1g021792m.g, orange1.1g030737m.g, orange1.1g010173m.g, orange1.1g016299m.g, orange1.1g012765m.g, orange1.1g041616m.g, orange1.1g038434m.g, orange1.1g041121m.g, orange1.1g039138m.g, orange1.1g002564m.g, orange1.1g016411m.g, orange1.1g039756m.g, orange1.1g023543m.g, orange1.1g032969m.g, orange1.1g022657m.g, orange1.1g046703m.g, orange1.1g033638m.g,
orange1.1g002562m.g, orange1.1g047650m.g, orange1.1g022386m.g, orange1.1g024896m.g, orange1.1g041567m.g, orange1.1g036137m.g, orange1.1g030131m.g, orange1.1g002941m.g, orange1.1g013132m.g, orange1.1g038770m.g, orange1.1g038071m.g, orange1.1g004693m.g, orange1.1g012154m.g, orange1.1g043915m.g, orange1.1g043576m.g, orange1.1g046319m.g, orange1.1g003582m.g, orange1.1g027033m.g, orange1.1g031279m.g, orange1.1g005352m.g, orange1.1g047475m.g, orange1.1g000428m.g, orange1.1g002892m.g, orange1.1g040655m.g, orange1.1g021938m.g,
orange1.1g008017m.g, orange1.1g045217m.g, orange1.1g030077m.g, orange1.1g001355m.g, orange1.1g046960m.g, orange1.1g048506m.g, orange1.1g032035m.g, orange1.1g036308m.g, orange1.1g044288m.g, orange1.1g012104m.g, orange1.1g027287m.g, orange1.1g016635m.g, orange1.1g000248m.g, orange1.1g032371m.g, orange1.1g037785m.g, orange1.1g024146m.g, orange1.1g043718m.g, orange1.1g015430m.g, orange1.1g005406m.g, orange1.1g002100m.g, orange1.1g018747m.g, orange1.1g043062m.g, orange1.1g019936m.g, orange1.1g010062m.g, orange1.1g047971m.g,
orange1.1g037894m.g, orange1.1g009096m.g, orange1.1g040245m.g, orange1.1g042460m.g, orange1.1g045199m.g, orange1.1g029466m.g, orange1.1g011776m.g, orange1.1g006373m.g, orange1.1g009828m.g, orange1.1g007037m.g, orange1.1g041502m.g, orange1.1g030475m.g, orange1.1g045290m.g, orange1.1g013259m.g, orange1.1g013209m.g, orange1.1g032189m.g, orange1.1g040592m.g, orange1.1g015397m.g, orange1.1g044107m.g, orange1.1g024757m.g, orange1.1g002878m.g, orange1.1g018482m.g, orange1.1g043898m.g, orange1.1g045368m.g, orange1.1g046897m.g,
orange1.1g001707m.g, orange1.1g027844m.g, orange1.1g044979m.g, orange1.1g041681m.g, orange1.1g019980m.g, orange1.1g014262m.g, orange1.1g021708m.g, orange1.1g032863m.g, orange1.1g025938m.g, orange1.1g008765m.g, orange1.1g035399m.g, orange1.1g043466m.g, orange1.1g025332m.g, orange1.1g024869m.g, orange1.1g036464m.g, orange1.1g021734m.g, orange1.1g022485m.g, orange1.1g022951m.g, orange1.1g037987m.g, orange1.1g019965m.g, orange1.1g026263m.g, orange1.1g041714m.g, orange1.1g012781m.g, orange1.1g022935m.g, orange1.1g035898m.g,
orange1.1g039674m.g, orange1.1g036310m.g, orange1.1g044166m.g, orange1.1g030031m.g, orange1.1g044809m.g, orange1.1g009588m.g, orange1.1g047209m.g, orange1.1g042324m.g, orange1.1g030681m.g, orange1.1g038921m.g, orange1.1g014362m.g, orange1.1g035175m.g, orange1.1g033229m.g, orange1.1g001822m.g, orange1.1g009420m.g, orange1.1g046697m.g, orange1.1g026219m.g, orange1.1g017627m.g, orange1.1g036502m.g, orange1.1g007851m.g, orange1.1g025439m.g, orange1.1g022177m.g, orange1.1g041633m.g, orange1.1g008122m.g, orange1.1g024651m.g,
orange1.1g042988m.g, orange1.1g041453m.g, orange1.1g004424m.g, orange1.1g025632m.g, orange1.1g038982m.g, orange1.1g024507m.g, orange1.1g035488m.g, orange1.1g010601m.g, orange1.1g046137m.g, orange1.1g010289m.g, orange1.1g039282m.g, orange1.1g023113m.g, orange1.1g011048m.g, orange1.1g048668m.g, orange1.1g044676m.g, orange1.1g021810m.g, orange1.1g010205m.g, orange1.1g027148m.g, orange1.1g001879m.g, orange1.1g019536m.g, orange1.1g040927m.g, orange1.1g007455m.g, orange1.1g019656m.g, orange1.1g038019m.g, orange1.1g003071m.g,
orange1.1g037991m.g, orange1.1g043412m.g, orange1.1g023517m.g, orange1.1g039509m.g, orange1.1g030647m.g, orange1.1g032012m.g, orange1.1g011905m.g, orange1.1g036639m.g, orange1.1g022971m.g, orange1.1g027331m.g, orange1.1g035928m.g, orange1.1g006702m.g, orange1.1g044248m.g, orange1.1g028982m.g, orange1.1g037238m.g, orange1.1g038688m.g, orange1.1g038568m.g, orange1.1g012209m.g, orange1.1g039902m.g, orange1.1g015038m.g, orange1.1g010653m.g, orange1.1g038233m.g, orange1.1g010859m.g, orange1.1g026814m.g, orange1.1g015743m.g,
orange1.1g001397m.g, orange1.1g032847m.g, orange1.1g007492m.g, orange1.1g033775m.g, orange1.1g021635m.g, orange1.1g000687m.g, orange1.1g048610m.g, orange1.1g021151m.g, orange1.1g037312m.g, orange1.1g033262m.g, orange1.1g007586m.g, orange1.1g042717m.g, orange1.1g028649m.g, orange1.1g038878m.g, orange1.1g008214m.g, orange1.1g007945m.g, orange1.1g033324m.g, orange1.1g033325m.g, orange1.1g014412m.g, orange1.1g044832m.g, orange1.1g045349m.g, orange1.1g004595m.g, orange1.1g044898m.g, orange1.1g048740m.g, orange1.1g037848m.g,
orange1.1g033819m.g, orange1.1g043952m.g, orange1.1g022955m.g, orange1.1g005683m.g, orange1.1g006664m.g, orange1.1g018930m.g, orange1.1g004120m.g, orange1.1g043134m.g, orange1.1g004564m.g, orange1.1g035933m.g, orange1.1g048036m.g, orange1.1g035560m.g, orange1.1g000555m.g, orange1.1g033997m.g, orange1.1g028297m.g, orange1.1g029131m.g, orange1.1g048503m.g, orange1.1g028546m.g, orange1.1g038203m.g, orange1.1g044706m.g, orange1.1g040948m.g, orange1.1g005160m.g, orange1.1g016776m.g, orange1.1g016309m.g, orange1.1g008641m.g
